Biotin biosynthesis in Penicillium brasilianum

Class: Cofactor biosynthesis. Proteins placed by automatic annotation (unreviewed entries).

Other members. Genes: PMG11_08207 (A0A0F7TS31), PMG11_08200 (A0A0F7TUT3)
